Organism: Chamaesiphon minutus PCC 6605. Proteins placed by automatic annotation (unreviewed entries).

Sub-pathway: phenylpyruvate from prephenate
Step 1 of 1: prephenate dehydratase (EC 4.2.1.51). Genes: pheA (Cha6605_3798, K9UKS4)
  prephenate + H(+) = 3-phenylpyruvate + CO2 + H2O [RHEA:21648]

Pathway: L-phenylalanine biosynthesis (amino-acid biosynthesis) in Chamaesiphon minutus PCC 6605.
